NAD(+) biosynthesis in Aeromicrobium flavum

Class: Cofactor biosynthesis. Proteins placed by automatic annotation (unreviewed entries).

Sub-pathway: iminoaspartate from L-aspartate (oxidase route)
Step 1 of 1: L-aspartate oxidase (EC 1.4.3.16). Genes: AFL01nite_24740 (A0A512HXH2)
  L-aspartate + O2 = iminosuccinate + H2O2 [RHEA:25876]

Sub-pathway: nicotinate D-ribonucleotide from nicotinate
Step 1 of 1: nicotinate phosphoribosyltransferase (EC 6.3.4.21). Genes: AFL01nite_16460 (A0A512HV37)
  5-phospho-alpha-D-ribose 1-diphosphate + nicotinate + ATP + H2O = nicotinate beta-D-ribonucleotide + ADP + phosphate + diphosphate [RHEA:36163]

Sub-pathway: quinolinate from iminoaspartate
Step 1 of 1: quinolinate synthase (EC 2.5.1.72). Genes: nadA (AFL01nite_24730, A0A512HXG9)
  iminosuccinate + dihydroxyacetone phosphate = quinolinate + phosphate + 2 H2O + H(+) [RHEA:25888]

Sub-pathway: nicotinate D-ribonucleotide from quinolinate
Step 1 of 1: nicotinate-nucleotide diphosphorylase (carboxylating) (EC 2.4.2.19). Genes: AFL01nite_24750 (A0A512HXH0)
  nicotinate beta-D-ribonucleotide + CO2 + diphosphate = quinolinate + 5-phospho-alpha-D-ribose 1-diphosphate + 2 H(+) [RHEA:12733]

Sub-pathway: deamido-NAD(+) from nicotinate D-ribonucleotide
Step 1 of 1: nicotinate-nucleotide adenylyltransferase (EC 2.7.7.18). Genes: nadD (AFL01nite_20440, A0A512HW92)
  nicotinate beta-D-ribonucleotide + ATP + H(+) = deamido-NAD(+) + diphosphate [RHEA:22860]

Sub-pathway: NAD(+) from deamido-NAD(+) (L-Gln route)
Step 1 of 1: NAD(+) synthase (glutamine-hydrolyzing) (EC 6.3.5.1). Genes: nadE (AFL01nite_29080, A0A512HYP6)
  deamido-NAD(+) + L-glutamine + ATP + H2O = L-glutamate + AMP + diphosphate + NAD(+) + H(+) [RHEA:24384]
